Malonyl-CoA biosynthesis in Paraburkholderia lacunae

Class: Lipid metabolism. Proteins placed by automatic annotation (unreviewed entries).

Sub-pathway: malonyl-CoA from acetyl-CoA
Step 1 of 1: biotin carboxylase (EC 6.3.4.14). Genes: accC (DLM46_12605, A0A370NA22), accC (DLM46_02520, A0A370NGQ0)
  N(6)-biotinyl-L-lysyl-[protein] + hydrogencarbonate + ATP = N(6)-carboxybiotinyl-L-lysyl-[protein] + ADP + phosphate + H(+) [RHEA:13501]
Step 1 of 1: acetyl-CoA carboxytransferase (EC 2.1.3.15). Genes: accA (DLM46_30600, A0A370N063), accD (DLM46_24700, A0A370N3I7)
  N(6)-carboxybiotinyl-L-lysyl-[protein] + acetyl-CoA = N(6)-biotinyl-L-lysyl-[protein] + malonyl-CoA [RHEA:54728]
